# Fatty acid degradation - Brevundimonas vitis
KEGG pathway bvit00071
Organism: Brevundimonas vitis (Prokaryotes > Bacteria > Alphaproteobacteria > Brevundimonas)
The steps and any description are KEGG's general ones. This genome's genes are matched to them by orthology.
Class: Metabolism > Lipid metabolism

[beta-Oxidation (module M00087, complete in this genome)]
1. Palmitoyl-CoA => trans-Hexadec-2-enoyl-CoA. Palmitoyl-CoA + FAD <=> trans-Hexadec-2-enoyl-CoA + FADH2 (R01279, EC 1.3.8.7, 1.3.8.8). Catalysed by acyl-CoA dehydrogenase: JIP62_03145, JIP62_06680, JIP62_11275; long-chain-acyl-CoA dehydrogenase: JIP62_08265.
2. trans-Hexadec-2-enoyl-CoA <=> (S)-3-Hydroxyhexadecanoyl-CoA. (S)-3-Hydroxyhexadecanoyl-CoA <=> trans-Hexadec-2-enoyl-CoA + H2O (R04738, EC 4.2.1.17). Catalysed by 3-hydroxyacyl-CoA dehydrogenase / enoyl-CoA hydratase / 3-hydroxybutyryl-CoA epimerase: JIP62_06825.
3. (S)-3-Hydroxyhexadecanoyl-CoA <=> 3-Oxopalmitoyl-CoA. (S)-3-Hydroxyhexadecanoyl-CoA + NAD+ <=> 3-Oxopalmitoyl-CoA + NADH + H+ (R04737, EC 1.1.1.35). Catalysed by 3-hydroxyacyl-CoA dehydrogenase / enoyl-CoA hydratase / 3-hydroxybutyryl-CoA epimerase: JIP62_06825; 3-hydroxyacyl-CoA dehydrogenase: JIP62_11110.
4. 3-Oxopalmitoyl-CoA <=> Tetradecanoyl-CoA + Acetyl-CoA. Tetradecanoyl-CoA + Acetyl-CoA <=> CoA + 3-Oxopalmitoyl-CoA (R03991, EC 2.3.1.16). Catalysed by acetyl-CoA acyltransferase: JIP62_11210, JIP62_11280, JIP62_12085.
5. Tetradecanoyl-CoA => trans-Tetradec-2-enoyl-CoA. Tetradecanoyl-CoA + FAD <=> trans-Tetradec-2-enoyl-CoA + FADH2 (R03990, EC 1.3.8.7, 1.3.8.8). Catalysed by acyl-CoA dehydrogenase: JIP62_03145, JIP62_06680, JIP62_11275; long-chain-acyl-CoA dehydrogenase: JIP62_08265.
6. trans-Tetradec-2-enoyl-CoA <=> (S)-3-Hydroxytetradecanoyl-CoA. (S)-3-Hydroxytetradecanoyl-CoA <=> trans-Tetradec-2-enoyl-CoA + H2O (R04740, EC 4.2.1.17). Catalysed by 3-hydroxyacyl-CoA dehydrogenase / enoyl-CoA hydratase / 3-hydroxybutyryl-CoA epimerase: JIP62_06825.
7. (S)-3-Hydroxytetradecanoyl-CoA <=> 3-Oxotetradecanoyl-CoA. (S)-3-Hydroxytetradecanoyl-CoA + NAD+ <=> 3-Oxotetradecanoyl-CoA + NADH (R04739, EC 1.1.1.35). Catalysed by 3-hydroxyacyl-CoA dehydrogenase / enoyl-CoA hydratase / 3-hydroxybutyryl-CoA epimerase: JIP62_06825; 3-hydroxyacyl-CoA dehydrogenase: JIP62_11110.
8. 3-Oxotetradecanoyl-CoA <=> Lauroyl-CoA + Acetyl-CoA. Lauroyl-CoA + Acetyl-CoA <=> CoA + 3-Oxotetradecanoyl-CoA (R03858, EC 2.3.1.16). Catalysed by acetyl-CoA acyltransferase: JIP62_11210, JIP62_11280, JIP62_12085.
9. Lauroyl-CoA => 2-trans-Dodecenoyl-CoA. Lauroyl-CoA + FAD <=> 2-trans-Dodecenoyl-CoA + FADH2 (R03857, EC 1.3.8.7, 1.3.8.8). Catalysed by acyl-CoA dehydrogenase: JIP62_03145, JIP62_06680, JIP62_11275; long-chain-acyl-CoA dehydrogenase: JIP62_08265.
10. 2-trans-Dodecenoyl-CoA <=> (S)-3-Hydroxydodecanoyl-CoA. (S)-3-Hydroxydodecanoyl-CoA <=> 2-trans-Dodecenoyl-CoA + H2O (R04170, EC 4.2.1.17). Catalysed by 3-hydroxyacyl-CoA dehydrogenase / enoyl-CoA hydratase / 3-hydroxybutyryl-CoA epimerase: JIP62_06825.
11. (S)-3-Hydroxydodecanoyl-CoA <=> 3-Oxododecanoyl-CoA. (S)-3-Hydroxydodecanoyl-CoA + NAD+ <=> 3-Oxododecanoyl-CoA + NADH + H+ (R04741, EC 1.1.1.35). Catalysed by 3-hydroxyacyl-CoA dehydrogenase / enoyl-CoA hydratase / 3-hydroxybutyryl-CoA epimerase: JIP62_06825; 3-hydroxyacyl-CoA dehydrogenase: JIP62_11110.
12. 3-Oxododecanoyl-CoA <=> Decanoyl-CoA + Acetyl-CoA. Decanoyl-CoA + Acetyl-CoA <=> CoA + 3-Oxododecanoyl-CoA (R04742, EC 2.3.1.16). Catalysed by acetyl-CoA acyltransferase: JIP62_11210, JIP62_11280, JIP62_12085.
13. Decanoyl-CoA => trans-Dec-2-enoyl-CoA. Decanoyl-CoA + FAD <=> trans-Dec-2-enoyl-CoA + FADH2 (R04754, EC 1.3.8.7, 1.3.8.8). Catalysed by acyl-CoA dehydrogenase: JIP62_03145, JIP62_06680, JIP62_11275; long-chain-acyl-CoA dehydrogenase: JIP62_08265.
14. trans-Dec-2-enoyl-CoA <=> (S)-Hydroxydecanoyl-CoA. (S)-Hydroxydecanoyl-CoA <=> trans-Dec-2-enoyl-CoA + H2O (R04744, EC 4.2.1.17). Catalysed by 3-hydroxyacyl-CoA dehydrogenase / enoyl-CoA hydratase / 3-hydroxybutyryl-CoA epimerase: JIP62_06825.
15. (S)-Hydroxydecanoyl-CoA <=> 3-Oxodecanoyl-CoA. (S)-Hydroxydecanoyl-CoA + NAD+ <=> 3-Oxodecanoyl-CoA + NADH + H+ (R04743, EC 1.1.1.35). Catalysed by 3-hydroxyacyl-CoA dehydrogenase: JIP62_11110.
16. 3-Oxodecanoyl-CoA <=> Octanoyl-CoA + Acetyl-CoA. Octanoyl-CoA + Acetyl-CoA <=> CoA + 3-Oxodecanoyl-CoA (R03778, EC 2.3.1.16). Catalysed by acetyl-CoA acyltransferase: JIP62_11210, JIP62_11280, JIP62_12085.
17. Octanoyl-CoA => trans-Oct-2-enoyl-CoA. Octanoyl-CoA + FAD <=> trans-Oct-2-enoyl-CoA + FADH2 (R03777, EC 1.3.8.7, 1.3.8.8). Catalysed by acyl-CoA dehydrogenase: JIP62_03145, JIP62_06680, JIP62_11275; long-chain-acyl-CoA dehydrogenase: JIP62_08265.
18. trans-Oct-2-enoyl-CoA <=> (S)-3-Hydroxyoctanoyl-CoA. (S)-3-Hydroxyoctanoyl-CoA <=> trans-Oct-2-enoyl-CoA + H2O (R04746, EC 4.2.1.17). Catalysed by 3-hydroxyacyl-CoA dehydrogenase / enoyl-CoA hydratase / 3-hydroxybutyryl-CoA epimerase: JIP62_06825.
19. (S)-3-Hydroxyoctanoyl-CoA <=> 3-Oxooctanoyl-CoA. (S)-3-Hydroxyoctanoyl-CoA + NAD+ <=> 3-Oxooctanoyl-CoA + NADH + H+ (R04745, EC 1.1.1.35). Catalysed by 3-hydroxyacyl-CoA dehydrogenase / enoyl-CoA hydratase / 3-hydroxybutyryl-CoA epimerase: JIP62_06825; 3-hydroxyacyl-CoA dehydrogenase: JIP62_11110.
20. 3-Oxooctanoyl-CoA <=> Hexanoyl-CoA + Acetyl-CoA. Hexanoyl-CoA + Acetyl-CoA <=> CoA + 3-Oxooctanoyl-CoA (R04747, EC 2.3.1.16). Catalysed by acetyl-CoA acyltransferase: JIP62_11210, JIP62_11280, JIP62_12085.
21. Hexanoyl-CoA => trans-Hex-2-enoyl-CoA. Hexanoyl-CoA + FAD <=> trans-Hex-2-enoyl-CoA + FADH2 (R04751, EC 1.3.8.7, 1.3.8.8). Catalysed by acyl-CoA dehydrogenase: JIP62_03145, JIP62_06680, JIP62_11275; long-chain-acyl-CoA dehydrogenase: JIP62_08265.
22. trans-Hex-2-enoyl-CoA <=> (S)-Hydroxyhexanoyl-CoA. (S)-Hydroxyhexanoyl-CoA <=> trans-Hex-2-enoyl-CoA + H2O (R04749, EC 4.2.1.17). Catalysed by 3-hydroxyacyl-CoA dehydrogenase / enoyl-CoA hydratase / 3-hydroxybutyryl-CoA epimerase: JIP62_06825.
23. (S)-Hydroxyhexanoyl-CoA <=> 3-Oxohexanoyl-CoA. (S)-Hydroxyhexanoyl-CoA + NAD+ <=> 3-Oxohexanoyl-CoA + NADH + H+ (R04748, EC 1.1.1.35). Catalysed by 3-hydroxyacyl-CoA dehydrogenase / enoyl-CoA hydratase / 3-hydroxybutyryl-CoA epimerase: JIP62_06825; 3-hydroxyacyl-CoA dehydrogenase: JIP62_11110.
24. 3-Oxohexanoyl-CoA <=> Butanoyl-CoA + Acetyl-CoA. Acetyl-CoA + Butanoyl-CoA <=> CoA + 3-Oxohexanoyl-CoA (R01177, EC 2.3.1.16, 2.3.1.9). Catalysed by acetyl-CoA C-acetyltransferase: JIP62_06820, JIP62_10125, JIP62_14500, JIP62_11280, JIP62_12085; acetyl-CoA acyltransferase: JIP62_11210, JIP62_11280, JIP62_12085.
25. Butanoyl-CoA => Crotonoyl-CoA. Butanoyl-CoA + FAD <=> FADH2 + Crotonoyl-CoA (R01175, EC 1.3.8.7). Catalysed by acyl-CoA dehydrogenase: JIP62_03145, JIP62_06680, JIP62_11275.
26. Crotonoyl-CoA <=> (S)-3-Hydroxybutanoyl-CoA. (S)-3-Hydroxybutanoyl-CoA <=> Crotonoyl-CoA + H2O (R03026, EC 4.2.1.17). Catalysed by 3-hydroxyacyl-CoA dehydrogenase / enoyl-CoA hydratase / 3-hydroxybutyryl-CoA epimerase: JIP62_06825.
27. (S)-3-Hydroxybutanoyl-CoA <=> Acetoacetyl-CoA. (S)-3-Hydroxybutanoyl-CoA + NAD+ <=> Acetoacetyl-CoA + NADH + H+ (R01975, EC 1.1.1.35). Catalysed by 3-hydroxyacyl-CoA dehydrogenase / enoyl-CoA hydratase / 3-hydroxybutyryl-CoA epimerase: JIP62_06825; 3-hydroxyacyl-CoA dehydrogenase: JIP62_11110.
28. Acetoacetyl-CoA <=> Acetyl-CoA. 2 Acetyl-CoA <=> CoA + Acetoacetyl-CoA (R00238, EC 2.3.1.16, 2.3.1.9). Catalysed by acetyl-CoA C-acetyltransferase: JIP62_06820, JIP62_10125, JIP62_14500, JIP62_11280, JIP62_12085; acetyl-CoA acyltransferase: JIP62_11210, JIP62_11280, JIP62_12085.

[Further reactions]
  (S)-3-Hydroxybutanoyl-CoA <=> (R)-3-Hydroxybutanoyl-CoA (R03276, EC 5.1.2.3). Catalysed by 3-hydroxyacyl-CoA dehydrogenase / enoyl-CoA hydratase / 3-hydroxybutyryl-CoA epimerase: JIP62_06825.
  Acyl-carrier protein + Long-chain fatty acid <=> Long-chain acyl-[acyl-carrier protein]. ATP + Long-chain fatty acid + Acyl-carrier protein <=> AMP + Diphosphate + Long-chain acyl-[acyl-carrier protein] (R01406, EC 6.2.1.20). Catalysed by acyl-[acyl-carrier-protein]-phospholipid O-acyltransferase / long-chain-fatty-acid--[acyl-carrier-protein] ligase: JIP62_02830.
  Glutaryl-CoA => Crotonoyl-CoA. Glutaryl-CoA + FAD <=> FADH2 + Crotonoyl-CoA + CO2 (R02487, EC 1.3.8.6). Catalysed by glutaryl-CoA dehydrogenase: JIP62_10110.
  Primary alcohol <=> Aldehyde. Primary alcohol + NAD+ <=> Aldehyde + NADH + H+ (R00623, EC 1.1.1.1). Catalysed by S-(hydroxymethyl)glutathione dehydrogenase / alcohol dehydrogenase: JIP62_06035.
  Oxidized rubredoxin => Reduced rubredoxin. 2 Reduced rubredoxin + NAD+ + H+ <=> 2 Oxidized rubredoxin + NADH (R02000, EC 1.18.1.3). Catalysed by 3-phenylpropionate/trans-cinnamate dioxygenase ferredoxin reductase component: JIP62_06790.

[Modules complete in this genome]
  beta-Oxidation (M00087)
